Aminoacyl-tRNA biosynthesis - Rhinolophus hipposideros (lesser horseshoe bat)
KEGG pathway rhii00970
Organism: Rhinolophus hipposideros (lesser horseshoe bat) (Eukaryotes > Animals > Mammals > Chiroptera)
The steps and any description are KEGG's general ones. This genome's genes are matched to them by orthology.
Only part of this genome's gene assignments is listed here.
Class: Genetic Information Processing > Translation

## Reactions
* L-Asparagine => L-Asparaginyl-tRNA(Asn). ATP + L-Asparagine + tRNA(Asn) <=> AMP + Diphosphate + L-Asparaginyl-tRNA(Asn) (R03648, EC 6.1.1.22). Catalysed by asparaginyl-tRNA synthetase: NARS2 (308504072), NARS1 (308509889).
* L-Asparaginyl-tRNA(Asn) => L-Aspartyl-tRNA(Asn). L-Asparaginyl-tRNA(Asn) + L-Glutamate + Orthophosphate + ADP <=> L-Aspartyl-tRNA(Asn) + L-Glutamine + ATP + H2O (R04212, EC 6.3.5.6). Catalysed by aspartyl-tRNA(Asn)/glutamyl-tRNA(Gln) amidotransferase subunit B: GATB (308509090).
* L-Glutamine => Glutaminyl-tRNA. ATP + L-Glutamine + tRNA(Gln) <=> AMP + Diphosphate + Glutaminyl-tRNA (R03652, EC 6.1.1.18). Catalysed by glutaminyl-tRNA synthetase: QARS1 (308507595).
* Glutaminyl-tRNA => L-Glutamyl-tRNA(Gln). Glutaminyl-tRNA + L-Glutamate + Orthophosphate + ADP <=> L-Glutamyl-tRNA(Gln) + L-Glutamine + ATP + H2O (R03905, EC 6.3.5.7). Catalysed by aspartyl-tRNA(Asn)/glutamyl-tRNA(Gln) amidotransferase subunit B: GATB.
* Glycine => Glycyl-tRNA(Gly). ATP + Glycine + tRNA(Gly) <=> AMP + Diphosphate + Glycyl-tRNA(Gly) (R03654, EC 6.1.1.14). Catalysed by glycyl-tRNA synthetase: GARS1 (308510179).
* L-Lysine => L-Lysyl-tRNA. ATP + L-Lysine + tRNA(Lys) <=> AMP + Diphosphate + L-Lysyl-tRNA (R03658, EC 6.1.1.6). Catalysed by lysyl-tRNA synthetase, class II: KARS1 (308489642).
* L-Proline => L-Prolyl-tRNA(Pro). ATP + L-Proline + tRNA(Pro) <=> AMP + Diphosphate + L-Prolyl-tRNA(Pro) (R03661, EC 6.1.1.15). Catalysed by prolyl-tRNA synthetase: PARS2 (308500324); bifunctional glutamyl/prolyl-tRNA synthetase: EPRS1 (308493210).
* L-Glutamate => L-Glutamyl-tRNA(Glu). tRNA(Glu) + L-Glutamate + ATP <=> L-Glutamyl-tRNA(Glu) + Diphosphate + AMP (R05578, EC 6.1.1.17). Catalysed by glutamyl-tRNA synthetase: EARS2 (308493723); bifunctional glutamyl/prolyl-tRNA synthetase: EPRS1.
* O-Phosphoseryl-tRNA(Sec) => L-Selenocysteinyl-tRNA(Sec). O-Phosphoseryl-tRNA(Sec) + Selenophosphoric acid + H2O <=> L-Selenocysteinyl-tRNA(Sec) + 2 Orthophosphate (R08224, EC 2.9.1.2). Catalysed by O-phospho-L-seryl-tRNASec:L-selenocysteinyl-tRNA synthase: SEPSECS (308502255).
